Glycerophospholipid metabolism in Alkalispirillum mobile

Class: Membrane lipid metabolism. Proteins placed by automatic annotation (unreviewed entries).

Member: glycerol-3-phosphate dehydrogenase [NAD(P)(+)] (EC 1.1.1.94); glycerol-3-phosphate dehydrogenase (NAD(+)) (EC 1.1.1.8). Genes: gpsA (DFR31_2052, A0A498BXQ4)
  sn-glycerol 3-phosphate + NAD(+) = dihydroxyacetone phosphate + NADH + H(+) [RHEA:11092]
  sn-glycerol 3-phosphate + NADP(+) = dihydroxyacetone phosphate + NADPH + H(+) [RHEA:11096]
